Selenocysteinyl-tRNA(Sec) biosynthesis in Sphingomonas xinjiangensis

Class: Aminoacyl-tRNA biosynthesis. Proteins placed by automatic annotation (unreviewed entries).

Sub-pathway: L-seryl-tRNA(Sec) from L-serine and tRNA(Sec)
Step 1 of 1: serine--tRNA ligase (EC 6.1.1.11). Genes: serS (FHT02_000209, A0A840YNZ9)
  tRNA(Ser) + L-serine + ATP = L-seryl-tRNA(Ser) + AMP + diphosphate + H(+) [RHEA:12292]
  tRNA(Sec) + L-serine + ATP = L-seryl-tRNA(Sec) + AMP + diphosphate + H(+) [RHEA:42580]
